Tyrosine, Tryptophan, and Phenylalanine Metabolism in Planctopirus limnophila DSM 3776
Subsystem of EMBL GEMs Planctopirus limnophila DSM 3776, a genome-scale metabolic model of Planctopirus limnophila DSM 3776. It holds 20 reactions and 21 genes.
The model file names no subsystems; reactions are grouped by the subsystem or pathway that their identifiers have in BiGG, VMH, KEGG or MetaCyc, so a group may be only a fragment of its pathway.

1. 3-deoxy-D-arabino-heptulosonate 7-phosphate synthetase, EC 2.5.1.54
   D-Erythrose 4-phosphate + H2O + Phosphoenolpyruvate -> 2-Dehydro-3-deoxy-D-arabino-heptonate 7-phosphate + Phosphate  (cytosol)
   Genes: WP_013108417.1

2. 3-dehydroquinate synthase, EC 4.2.3.4
   2-Dehydro-3-deoxy-D-arabino-heptonate 7-phosphate -> 3-Dehydroquinate + Phosphate  (cytosol)
   Genes: WP_013108331.1

3. 3-dehydroquinate dehydratase, irreversible, EC 4.2.1.10
   3-Dehydroquinate -> 3-Dehydroshikimate + H2O  (cytosol)

4. Indole 3 pyruvate decarboxylase, EC 4.1.1.74
   H+ + Indolepyruvate <-> CO2 + Indole 3 acetaldehyde  (cytosol)
   Genes: WP_081440201.1

5. Phenylalanine transaminase, EC 2.6.1.9
   2-Oxoglutarate + L-Phenylalanine <-> L-Glutamate + Phenylpyruvate  (cytosol)
   Genes: WP_013108418.1 or WP_013111658.1 or WP_013111774.1 or WP_013112237.1

6. Tyrosine transaminase, EC 2.6.1.1, 2.6.1.5, 2.6.1.57
   2-Oxoglutarate + L-Tyrosine <-> 3-(4-Hydroxyphenyl)pyruvate + L-Glutamate  (cytosol)
   Genes: WP_013108418.1 or WP_013111658.1 or WP_013111774.1 or WP_013112237.1

7. Indolepyruvate ferredoxin oxidoreductase (phenylpyvurate)
   CoA + Phenylpyruvate + Ferredoxin (oxidized form 4:2) <-> CO2 + H+ + Phenylacetyl-CoA + Ferredoxin (reduced form 4:2)  (cytosol)

8. Shikimate kinase, EC 2.7.1.71
   ATP + Shikimate -> ADP + H+ + Shikimate 5-phosphate  (cytosol)
   Genes: WP_013110101.1

9. 3-phosphoshikimate 1-carboxyvinyltransferase, EC 2.5.1.19
   Phosphoenolpyruvate + Shikimate 5-phosphate <-> 5-O-(1-Carboxyvinyl)-3-phosphoshikimate + Phosphate  (cytosol)
   Genes: WP_013109374.1

10. Chorismate synthase, EC 4.2.3.5
   5-O-(1-Carboxyvinyl)-3-phosphoshikimate -> Chorismate + Phosphate  (cytosol)
   Genes: WP_013109963.1

11. Anthranilate synthase, EC 4.1.3.27
   Chorismate + L-Glutamine -> Anthranilate + L-Glutamate + H+ + Pyruvate  (cytosol)
   Genes: WP_013109089.1 or WP_013109122.1 or (WP_013108336.1 and WP_013109037.1)

12. Anthranilate phosphoribosyltransferase, EC 2.4.2.18
   Anthranilate + 5-Phospho-alpha-D-ribose 1-diphosphate -> Diphosphate + N-(5-Phospho-D-ribosyl)anthranilate  (cytosol)
   Genes: WP_013109122.1

13. Phosphoribosylanthranilate isomerase (irreversible), EC 5.3.1.24
   N-(5-Phospho-D-ribosyl)anthranilate -> 1-(2-Carboxyphenylamino)-1-deoxy-D-ribulose 5-phosphate  (cytosol)
   Genes: WP_013112274.1

14. Indole-3-glycerol-phosphate synthase, EC 4.1.1.48
   1-(2-Carboxyphenylamino)-1-deoxy-D-ribulose 5-phosphate + H+ -> C'-(3-Indolyl)-glycerol 3-phosphate + CO2 + H2O  (cytosol)
   Genes: WP_013110452.1

15. Tryptophan synthase (indoleglycerol phosphate), EC 4.2.1.20
   C'-(3-Indolyl)-glycerol 3-phosphate + L-Serine -> Glyceraldehyde 3-phosphate + H2O + L-Tryptophan  (cytosol)
   Genes: WP_013111435.1 and WP_013111436.1

16. Tryptophan synthase (indoleglycerol phosphate), EC 4.2.1.20
   C'-(3-Indolyl)-glycerol 3-phosphate -> Glyceraldehyde 3-phosphate + Indole  (cytosol)
   Genes: WP_013111435.1

17. Tryptophan synthase (indole), EC 4.2.1.20
   Indole + L-Serine -> H2O + L-Tryptophan  (cytosol)
   Genes: WP_013111436.1

18. Chorismate mutase, EC 5.4.99.5
   Chorismate -> Prephenate  (cytosol)
   Genes: WP_013110283.1 or WP_013110307.1

19. Prephenate dehydrogenase, EC 1.3.1.12
   NAD+ + Prephenate -> 3-(4-Hydroxyphenyl)pyruvate + CO2 + NADH  (cytosol)
   Genes: WP_013110089.1

20. Prephenate dehydratase, EC 4.2.1.91
   H+ + Prephenate -> CO2 + H2O + Phenylpyruvate  (cytosol)
   Genes: WP_013110307.1